ABC transporters - Alosa sapidissima (American shad)
KEGG pathway asad02010
Organism: Alosa sapidissima (American shad) (Eukaryotes > Animals > Fishes > other Teleostei)
Genes are placed on KEGG's reference pathway by orthology. The organism may not use every step.
Class: Environmental Information Processing > Membrane transport

The ATP-binding cassette (ABC) transporters form one of the largest known protein families, and are widespread in bacteria, archaea, and eukaryotes. They couple ATP hydrolysis to active transport of a wide variety of substrates such as ions, sugars, lipids, sterols, peptides, proteins, and drugs. The structure of a prokaryotic ABC transporter usually consists of three components; typically two integral membrane proteins each having six transmembrane segments, two peripheral proteins that bind and hydrolyze ATP, and a periplasmic (or lipoprotein) substrate-binding protein. Many of the genes for the three components form operons as in fact observed in many bacterial and archaeal genomes. On the other hand, in a typical eukaryotic ABC transporter, the membrane spanning protein and the ATP-binding protein are fused, forming a multi-domain protein with the membrane-spanning domain (MSD) and the nucleotide-binding domain (NBD).

Genes
cftr (121723649): (RefSeq) cystic fibrosis transmembrane conductance regulator [K05031; EC 5.6.1.6]
121681502: ATP-binding cassette sub-family C member 8-like [K05032]
abcc8 (121723460): (RefSeq) ATP-binding cassette sub-family C member 8 isoform X1 [K05032]
abcc9 (121697193): (RefSeq) ATP-binding cassette sub-family C member 9 isoform X1 [K05033]
abca7 (121678538): (RefSeq) phospholipid-transporting ATPase ABCA1 isoform X1 [K05641]
abca1b (121681264): (RefSeq) phospholipid-transporting ATPase ABCA1b [K05641]
abca1a (121697685): (RefSeq) phospholipid-transporting ATPase ABCA1a isoform X1 [K05641]
abca2 (121715983): (RefSeq) ATP-binding cassette sub-family A member 2 isoform X1 [K05642]
abca3b (121705108): (RefSeq) phospholipid-transporting ATPase ABCA3 [K05643]
abca4a (121688569): (RefSeq) retinal-specific phospholipid-transporting ATPase ABCA4a isoform X1 [K05644]
121724834: retinal-specific phospholipid-transporting ATPase ABCA4-like isoform X1 [K05644]
abca5 (121699684): (RefSeq) ATP-binding cassette sub-family A member 5 [K05648]
tap1 (121721016): (RefSeq) antigen peptide transporter 1 [K05653; EC 7.4.2.14]
tap2a (121695973): (RefSeq) antigen peptide transporter 2a [K05654; EC 7.4.2.14]
tap2t (121700448): (RefSeq) antigen peptide transporter 2 isoform X1 [K05654; EC 7.4.2.14]
abcb8 (121706301): (RefSeq) mitochondrial potassium channel ATP-binding subunit isoform X1 [K05655]
abcb9 (121714798): (RefSeq) ATP-binding cassette sub-family B member 9 [K05656]
abcb10 (121685670): (RefSeq) ATP-binding cassette sub-family B member 10, mitochondrial [K05657]
abcb4 (121719912): (RefSeq) ATP-binding cassette, sub-family B (MDR\/TAP), member 4 isoform X1 [K05658; EC 7.6.2.2]
abcb6b (121687580): (RefSeq) LOW QUALITY PROTEIN: ATP-binding cassette sub-family B member 6, mitochondrial [K05661]
abcb6a (121698667): (RefSeq) ATP-binding cassette, sub-family B (MDR\/TAP), member 6a [K05661]
abcb7 (121694178): (RefSeq) ATP-binding cassette sub-family B member 7, mitochondrial [K05662]
abcb11a (121684987): (RefSeq) bile salt export pump isoform X1 [K05664]
abcb11b (121698315): (RefSeq) bile salt export pump [K05664]
abcc1 (121704658): (RefSeq) multidrug resistance-associated protein 1 isoform X1 [K05665; EC 7.6.2.3]
121704659: multidrug resistance-associated protein 1-like [K05665; EC 7.6.2.3]
abcc6a (121718705): (RefSeq) multidrug resistance-associated protein 1 [K05665; EC 7.6.2.3]
121684892: ATP-binding cassette sub-family C member 2-like [K05666]
abcc3 (121699915): (RefSeq) ATP-binding cassette sub-family C member 3 isoform X1 [K05667]
abcc5 (121684366): (RefSeq) multidrug resistance-associated protein 5 [K05668]
wu:fb13g09 (121695051): (RefSeq) multidrug resistance-associated protein 5 isoform X1 [K05668]
121694794: ATP-binding cassette sub-family C member 12-like isoform X1 [K05672]
121694795: ATP-binding cassette sub-family C member 12-like isoform X1 [K05672]
abcc4 (121698323): (RefSeq) multidrug resistance-associated protein 4 [K05673]
121703124: ATP-binding cassette sub-family C member 4-like isoform X1 [K05673]
abcd1 (121713425): (RefSeq) ATP-binding cassette sub-family D member 1 [K05675; EC 7.6.2.4]
abcd2 (121697837): ATP-binding cassette sub-family D member 2 [K05676; EC 7.6.2.4]
abcd3a (121688541): (RefSeq) ATP-binding cassette sub-family D member 3a isoform X1 [K05677; EC 7.6.2.4]
121724836: ATP-binding cassette sub-family D member 3-like isoform X1 [K05677; EC 7.6.2.4]
abcd4 (121716860): (RefSeq) ATP-binding cassette sub-family D member 4 isoform X1 [K05678; EC 7.6.2.8]
abcg1 (121683818): (RefSeq) LOW QUALITY PROTEIN: ATP-binding cassette sub-family G member 1 [K05679]
abcg4a (121709844): (RefSeq) ATP-binding cassette sub-family G member 4 [K05680]
121690131: broad substrate specificity ATP-binding cassette transporter ABCG2-like [K05681]
abcg2d (121710518): (RefSeq) broad substrate specificity ATP-binding cassette transporter ABCG2d [K05681]
abcg2b (121718876): (RefSeq) broad substrate specificity ATP-binding cassette transporter ABCG2b [K05681]
abcg5 (121685094): (RefSeq) ATP-binding cassette sub-family G member 5 [K05683]
abcg8 (121685093): (RefSeq) ATP-binding cassette sub-family G member 8 [K05684]
